A KEGG organism pathway
Organism: Parolsenella catena (Prokaryotes > Bacteria > Actinomycetota > Parolsenella)
The steps and any description are KEGG's general ones. This genome's genes are matched to them by orthology.

Genes
- Pcatena_11270: hypothetical protein [K07462; EC 3.1.-.-]
- Pcatena_00150: hypothetical protein [K03111]
- recF (Pcatena_00030): DNA replication and repair protein RecF [K03629]
- recO (Pcatena_07610): DNA repair protein RecO [K03584]
- recR (Pcatena_01430): recombinase RecR [K06187]
- recA (Pcatena_07720): recombinase RecA [K03553]
- Pcatena_05760: DNA polymerase I [K02335; EC 2.7.7.7]
- ruvA (Pcatena_05480): Holliday junction DNA helicase RuvA [K03550]
- ruvB (Pcatena_05490): Holliday junction DNA helicase RuvB [K03551; EC 5.6.2.4]
- ruvC (Pcatena_05470): Holliday junction resolvase [K01159; EC 3.1.21.10]
- recG_1 (Pcatena_10140): ATP-dependent DNA helicase RecG [K03655; EC 5.6.2.4]
- recG_2 (Pcatena_11950): putative transcriptional regulator [K03655; EC 5.6.2.4]
- dnaE (Pcatena_11370): DNA polymerase III subunit alpha [K02337; EC 2.7.7.7]
- Pcatena_00020: DNA polymerase III subunit beta [K02338; EC 2.7.7.7]
- Pcatena_01410: hypothetical protein [K02343; EC 2.7.7.7]
- Pcatena_07460: DNA polymerase III subunit delta [K02340; EC 2.7.7.7]
- holB (Pcatena_13020): DNA polymerase III subunit delta' [K02341; EC 2.7.7.7]
- priA (Pcatena_09210): primosomal protein N' [K04066; EC 5.6.2.4]

This pathway is Homologous recombination - Parolsenella catena.
KEGG pathway pcat03440
Class: Genetic Information Processing > Replication and repair
